L-proline biosynthesis in Pseudomonas lini

Class: Amino-acid biosynthesis. Proteins placed by automatic annotation (unreviewed entries).

Sub-pathway: L-glutamate 5-semialdehyde from L-glutamate
Step 1 of 2: glutamate 5-kinase (EC 2.7.2.11). Genes: proB (SAMN04490191_1943, A0A1H1TWQ1)
  L-glutamate + ATP = L-glutamyl 5-phosphate + ADP [RHEA:14877]
Step 2 of 2: glutamate-5-semialdehyde dehydrogenase (EC 1.2.1.41). Genes: proA (SAMN04490191_1826, A0A0J6H7Z3)
  L-glutamate 5-semialdehyde + phosphate + NADP(+) = L-glutamyl 5-phosphate + NADPH + H(+) [RHEA:19541]

Sub-pathway: L-proline from L-glutamate 5-semialdehyde
Step 1 of 1: pyrroline-5-carboxylate reductase (EC 1.5.1.2). Genes: proC (SAMN04490191_1460, A0A0J6HBE1), proC (SAMN04490191_3866, A0A0J6HL69)
  L-proline + NADP(+) = (S)-1-pyrroline-5-carboxylate + NADPH + 2 H(+) [RHEA:14109]
  L-proline + NAD(+) = (S)-1-pyrroline-5-carboxylate + NADH + 2 H(+) [RHEA:14105]
